# Protein processing in endoplasmic reticulum - Billgrantia antri
KEGG pathway hsv04141
Organism: Billgrantia antri (Prokaryotes > Bacteria > other Gammaproteobacteria > Billgrantia)
Projected from a reference pathway through KEGG orthologs, so not all of it need apply to this organism.
Class: Genetic Information Processing > Folding, sorting and degradation

[Genes]
- htpG (HNO53_15100): molecular chaperone HtpG [K04079]
- HNO53_01020: Hsp20/alpha crystallin family protein [K13993]
- HNO53_01765: Hsp20/alpha crystallin family protein [K13993]
- HNO53_01770: Hsp20/alpha crystallin family protein [K13993]
- HNO53_15170: Hsp20/alpha crystallin family protein [K13993]
